Organism: Chenopodium quinoa
Source: MapMan bin assignment (PLAZA 5.0)

Genes assigned to this bin (6):
- LOC110704983 (kinesin-like protein KIN-12F)
- AUR62015938
- LOC110714768 (kinesin-like protein KIN-12B)
- AUR62040671
- LOC110698566 (kinesin-like protein KIN-12F)
- LOC110711535 (kinesin-like protein KIN-12B)

MapMan bin: Cytoskeleton organisation > microtubular network > Kinesin microtubule-based motor protein activities > motor protein (Kinesin-12)
Identifier: 20.1.3.10
Parent bin: Cytoskeleton organisation > microtubular network > Kinesin microtubule-based motor protein activities
